# Amino acid metabolism > biosynthesis > shikimate family > phenylalanine and tyrosine > arogenate dehydratase (ADT)

Organism: Anthoceros agrestis
Source: MapMan bin assignment (PLAZA 5.0)

Genes assigned to this bin (2):
- AagrBONN_evm.TU.Sc2ySwM_228.3721
- AagrBONN_evm.TU.Sc2ySwM_344.5459

Identifier: 4.1.5.2.4
Parent bin: Amino acid metabolism > biosynthesis > shikimate family > phenylalanine and tyrosine
